Nucleotide metabolism > pyrimidines > catabolism > pseudouridine catabolic pathway
Aquilegia oxysepala, MapMan bin assignment (PLAZA 5.0)

Identifier: 6.2.4.7
Parent bin: Nucleotide metabolism > pyrimidines > catabolism
Child terms with annotated genes: Nucleotide metabolism > pyrimidines > catabolism > pseudouridine catabolic pathway > pseudouridine kinase (PUKI) (1); Nucleotide metabolism > pyrimidines > catabolism > pseudouridine catabolic pathway > pseudouridine monophosphate glycosylase (PUMY) (3)

Nucleotide metabolism > pyrimidines > catabolism > pseudouridine catabolic pathway > pseudouridine kinase (PUKI) (1):
Aqoxy5G01675

Nucleotide metabolism > pyrimidines > catabolism > pseudouridine catabolic pathway > pseudouridine monophosphate glycosylase (PUMY) (3):
Aqoxy1G04277 Aqoxy4G00402 Aqoxy8s002
